# Lipid metabolism > glycerolipid metabolism > phosphatidylglycerol biosynthesis > phosphatidylglycerophosphate phosphatase (PGPP)

Organism: Marchantia polymorpha
Source: MapMan bin assignment (MapMan store resource 538)

Genes assigned to this bin (1):
- mapoly0095s0041

Identifier: 5.2.7.3
Parent bin: Lipid metabolism > glycerolipid metabolism > phosphatidylglycerol biosynthesis
